Pathway: Aminobenzoate degradation - Pseudomonas marincola
KEGG pathway pmao00627
Organism: Pseudomonas marincola (Prokaryotes > Bacteria > other Gammaproteobacteria > Pseudomonas)
Projected from a reference pathway through KEGG orthologs, so not all of it need apply to this organism.
Only part of this genome's gene assignments is listed here.
Class: Metabolism > Xenobiotics biodegradation and metabolism

Reactions
  Benzoyl phosphate => Benzoate. Benzoyl phosphate + H2O <=> Benzoate + Orthophosphate (R01421, EC 3.6.1.7). Catalysed by acylphosphatase: acyP (PMYSY11_1497).
  Vanillate => 3,4-Dihydroxybenzoate. Vanillate + Oxygen + NADH + H+ <=> 3,4-Dihydroxybenzoate + NAD+ + H2O + Formaldehyde (R05274, EC 1.14.13.82). Catalysed by vanillate monooxygenase: vanA (PMYSY11_2124); vanillate monooxygenase ferredoxin subunit: vanB (PMYSY11_1390), vanB (PMYSY11_2125).
  Phenol => 4-Hydroxybenzoate. 4-Hydroxybenzoate <=> Phenol + CO2 (R01238, EC 4.1.1.61). Catalysed by flavin prenyltransferase: ubiX (PMYSY11_3555).
  Crotonoyl-CoA => (S)-3-Hydroxybutanoyl-CoA. (S)-3-Hydroxybutanoyl-CoA <=> Crotonoyl-CoA + H2O (R03026, EC 4.2.1.17). Catalysed by enoyl-CoA hydratase: paaF (PMYSY11_0789), fadB (PMYSY11_1270).
  Thiobenzamide => Thiobenzamide S-oxide. Thiobenzamide + Oxygen + NADPH + H+ <=> Thiobenzamide S-oxide + NADP+ + H2O (R07836, EC 1.14.13.-). Catalysed by monooxygenase: ethA (PMYSY11_0783).
  Thiobenzamide S-oxide => Thiobenzamide S,S-dioxide. Thiobenzamide S-oxide + NADPH + H+ + Oxygen <=> Thiobenzamide S,S-dioxide + NADP+ + H2O (R07837, EC 1.14.13.-). Catalysed by monooxygenase: ethA.
  Benzamide => Benzoate. Benzamide + H2O <=> Benzoate + Ammonia (R05590, EC 3.5.1.4). Catalysed by amidase: PMYSY11_2425.
